Lysine metabolism in Stigmatella aurantiaca DW4 3 1
Subsystem of EMBL GEMs Stigmatella aurantiaca DW4 3 1, a genome-scale metabolic model of Stigmatella aurantiaca DW4 3 1. It holds 6 reactions and 8 genes.
The model file names no subsystems; reactions are grouped by the subsystem or pathway that their identifiers have in BiGG, VMH, KEGG or MetaCyc, so a group may be only a fragment of its pathway.

reaction | equation | compartment | EC | gene rule | PMID
Lysine oxygenase | L-Lysine + O2 => CO2 + H+ + H2O + 5-Aminopentanamide | cytosol | 1.13.12.2 | WP_002617847.1 | -
APENTAMAH | H2O + 5-Aminopentanamide => 5-Aminopentanoate + Ammonia | cytosol | 3.5.1.30 | - | -
5-aminopentanoate:2-oxoglutarate aminotransferase | 2-Oxoglutarate + 5-Aminopentanoate <=> L-Glutamate + 5-Oxopentanoate | cytosol | 2.6.1.48 | WP_013374768.1 | -
Glutarate-semialdehyde:NAD+ oxidoreductase | H2O + Nicotinamide adenine dinucleotide + 5-Oxopentanoate => 2 H+ + Nicotinamide adenine dinucleotide - reduced + Glutarate | cytosol | 1.2.1.20 | WP_002613974.1 or WP_002617267.1 or WP_002618643.1 or WP_013374492.1 | -
Glutaryl-CoA synthetase | ATP + Coenzyme A + Glutarate => ADP + Phosphate + Glutaryl-CoA | cytosol | 6.2.1.6 | WP_002615881.1 | -
Glutaryl-CoA dehydrogenase (citosol) | Flavin adenine dinucleotide oxidized + H+ + Glutaryl-CoA => Crotonoyl-CoA + CO2 + Flavin adenine dinucleotide reduced | cytosol | 1.3.99.7 | WP_013375093.1 | -

Genes: WP_013374768.1, WP_002615881.1, WP_013375093.1, WP_002617847.1, WP_002613974.1, WP_002617267.1, WP_002618643.1, WP_013374492.1